A KEGG organism pathway
Organism: Shewanella vesiculosa (Prokaryotes > Bacteria > other Gammaproteobacteria > Shewanella)
Projected from a reference pathway through KEGG orthologs, so not all of it need apply to this organism.
Only part of this genome's gene assignments is listed here.

[Interactions and regulation (reference wiring, genes placed by orthology)]
  Key: -> activation, -| inhibition, => induced expression, =| repressed expression, --- binding, -+- dissociation, ..> indirect effect, -/- lost interaction, ... state change.
  C18G peptide -> KDH10_001789 [phoQ]
  KDH10_001789 [phoQ] -> KDH10_001788 [phoP]
  KDH10_002292 [lasB] -| LL-37
  KDH10_001945 [acrA] --- KDH10_000576 [acrB]
  the complex of KDH10_001945 [acrA] + KDH10_000576 [acrB] --- tolC
  lpxA -> KDO2-lipid A

[Genes]
  lpxA (KDH10_001636): UDP-N-acetylglucosamine acyltransferase [K00677; EC 2.3.1.129]
  KDH10_002292: peptidase M4 family protein [K01399; EC 3.4.24.26]
  KDH10_001945: efflux RND transporter periplasmic adaptor subunit [K03585]
  KDH10_003953: peptidyl-prolyl cis-trans isomerase [K03767; EC 5.2.1.8]
  KDH10_001789: GHKL domain-containing protein [K07637; EC 2.7.13.3]
  KDH10_001788: response regulator transcription factor [K07660]
  tolC (KDH10_003732): outer membrane channel protein TolC [K12340]
  KDH10_000576: efflux RND transporter permease subunit [K18138]
  KDH10_000371: ATP-binding cassette domain-containing protein [K19230]

This pathway is Cationic antimicrobial peptide (CAMP) resistance - Shewanella vesiculosa.
KEGG pathway svm01503
Class: Human Diseases > Drug resistance: antimicrobial
